Organism: Oryza sativa Kitaake
Source: MapMan bin assignment (PLAZA 5.0)

Activity (14):
OsKitaake01g073400, OsKitaake01g313000, OsKitaake01g432150, OsKitaake02g069200, OsKitaake02g239300, OsKitaake04g182400, OsKitaake05g069400, OsKitaake05g069500, OsKitaake05g069700, OsKitaake05g236200, OsKitaake06g037950, OsKitaake06g226400, OsKitaake08g234100, OsKitaake12g222000

Activity (33):
OsKitaake01g020700, OsKitaake01g050100, OsKitaake01g183300, OsKitaake01g275600, OsKitaake01g329000, OsKitaake01g329200, OsKitaake01g336200, OsKitaake02g040200, OsKitaake02g108800, OsKitaake02g146600, OsKitaake02g263700, OsKitaake02g392200, OsKitaake03g010400, OsKitaake03g118200, OsKitaake03g189000, OsKitaake03g298200, OsKitaake03g379700, OsKitaake04g165900, OsKitaake04g205700, OsKitaake04g293300, OsKitaake05g132900, OsKitaake05g218500, OsKitaake05g224100, OsKitaake05g225900, OsKitaake05g226000,
OsKitaake05g261500, OsKitaake05g261600, OsKitaake06g040000, OsKitaake06g175300, OsKitaake06g175500, OsKitaake06g267000, OsKitaake07g061600, OsKitaake10g149800

Activity (1):
OsKitaake01g260200

Activity (6):
OsKitaake06g260600, OsKitaake06g260700, OsKitaake08g192200, OsKitaake09g135000, OsKitaake09g135100, OsKitaake09g135200

Phytosulfokine activity (12):
OsKitaake06g223800 OsKitaake03g287700 OsKitaake12g036900 OsKitaake02g012800 OsKitaake03g100100 OsKitaake11g166100 OsKitaake02g255800 OsKitaake07g019500 OsKitaake04g304800 OsKitaake07g005000 OsKitaake11g032600 OsKitaake04g305100

Activity (8):
OsKitaake01g420500 OsKitaake03g205300 OsKitaake03g205500 OsKitaake06g278100 OsKitaake08g185600 OsKitaake09g129200 OsKitaake11g083600 OsKitaake12g222200

Activity (6):
OsKitaake01g111300, OsKitaake05g052000, OsKitaake11g113600, OsKitaake03g081200, OsKitaake07g151100, OsKitaake09g197400

Activity (6):
OsKitaake09g055300, OsKitaake02g199100, OsKitaake01g098500, OsKitaake04g317000, OsKitaake08g136000, OsKitaake04g124100

Activity (20):
OsKitaake01g192100, OsKitaake01g192300, OsKitaake12g185300, OsKitaake08g128200, OsKitaake05g186000, OsKitaake01g056000, OsKitaake01g289100, OsKitaake05g150900, OsKitaake01g192200, OsKitaake05g251100, OsKitaake09g044400, OsKitaake01g490300, OsKitaake01g396800, OsKitaake05g008000, OsKitaake09g044200, OsKitaake05g056000, OsKitaake01g191700, OsKitaake03g126600, OsKitaake09g044500, OsKitaake05g151000

Activity (4):
OsKitaake10g051300, OsKitaake12g125200, OsKitaake02g073800, OsKitaake01g448100

Activity (12):
OsKitaake01g049500, OsKitaake02g070800, OsKitaake04g013400, OsKitaake04g173500, OsKitaake04g219500, OsKitaake04g283100, OsKitaake05g051500, OsKitaake06g200800, OsKitaake08g196700, OsKitaake09g136500, OsKitaake09g139200, OsKitaake12g097900

Activity (1):
OsKitaake02g377000

MapMan bin: Phytohormone action > signalling peptides > NCRP (non-cysteine-rich-peptide) category
Identifier: 11.10.1
Parent bin: Phytohormone action > signalling peptides
Child terms with annotated genes: Phytohormone action > signalling peptides > NCRP (non-cysteine-rich-peptide) category > PIP/PIPL-peptide activity (14); Phytohormone action > signalling peptides > NCRP (non-cysteine-rich-peptide) category > CLE-peptide activity (33); Phytohormone action > signalling peptides > NCRP (non-cysteine-rich-peptide) category > IMA/FEP-peptide activity (1); Phytohormone action > signalling peptides > NCRP (non-cysteine-rich-peptide) category > PNP-peptide activity (6); Phytohormone action > signalling peptides > NCRP (non-cysteine-rich-peptide) category > phytosulfokine activity (12); Phytohormone action > signalling peptides > NCRP (non-cysteine-rich-peptide) category > CEP-peptide activity (8); Phytohormone action > signalling peptides > NCRP (non-cysteine-rich-peptide) category > CIF-peptide activity (6); Phytohormone action > signalling peptides > NCRP (non-cysteine-rich-peptide) category > IDL-peptide activity (6); Phytohormone action > signalling peptides > NCRP (non-cysteine-rich-peptide) category > DVL/ROT-peptide activity (20); Phytohormone action > signalling peptides > NCRP (non-cysteine-rich-peptide) category > TDL-peptide activity (4); Phytohormone action > signalling peptides > NCRP (non-cysteine-rich-peptide) category > GLV/RGF/CLEL-peptide activity (12); Phytohormone action > signalling peptides > NCRP (non-cysteine-rich-peptide) category > CLE-TDIF-peptide activity (1)
